Organism: Lolium perenne
Source: MapMan bin assignment (PLAZA 5.0)

Component (1):
V3.Lp_chr2_0G4672

Component (2):
V3.Lp_chr6_0G17244, V3.Lp_chr7_0.1G1888

MapMan bin: RNA biosynthesis > RNA polymerase II-dependent transcription > transcription elongation > SPT4-SPT5 transcription elongation complex
Identifier: 15.3.5.3
Parent bin: RNA biosynthesis > RNA polymerase II-dependent transcription > transcription elongation
Child terms with annotated genes: RNA biosynthesis > RNA polymerase II-dependent transcription > transcription elongation > SPT4-SPT5 transcription elongation complex > component SPT4 (1); RNA biosynthesis > RNA polymerase II-dependent transcription > transcription elongation > SPT4-SPT5 transcription elongation complex > component SPT5 (2)
